Tetrahydrofolate biosynthesis in Sulfoacidibacillus thermotolerans

Class: Cofactor biosynthesis. Proteins placed by automatic annotation (unreviewed entries).

Sub-pathway: 2-amino-4-hydroxy-6-hydroxymethyl-7,8-dihydropteridine diphosphate from 7,8-dihydroneopterin triphosphate
Step 3 of 4: dihydroneopterin aldolase (EC 4.1.2.25). Genes: BM613_04295 (A0A2U3DA73)
  7,8-dihydroneopterin = 6-hydroxymethyl-7,8-dihydropterin + glycolaldehyde [RHEA:10540]
Step 4 of 4: 2-amino-4-hydroxy-6-hydroxymethyldihydropteridine diphosphokinase (EC 2.7.6.3). Genes: BM613_02760 (A0A2U3DB23)
  6-hydroxymethyl-7,8-dihydropterin + ATP = (7,8-dihydropterin-6-yl)methyl diphosphate + AMP + H(+) [RHEA:11412]

Sub-pathway: 7,8-dihydrofolate from 2-amino-4-hydroxy-6-hydroxymethyl-7,8-dihydropteridine diphosphate and 4-aminobenzoate
Step 1 of 2: dihydropteroate synthase (EC 2.5.1.15). Genes: BM613_02755 (A0A2U3DBC0)
  (7,8-dihydropterin-6-yl)methyl diphosphate + 4-aminobenzoate = 7,8-dihydropteroate + diphosphate [RHEA:19949]
